A KEGG organism pathway
Organism: Ziziphus jujuba (Chinese jujube) (Eukaryotes > Plants > Eudicots > Buckthorn family)
Genes are placed on KEGG's reference pathway by orthology. The organism may not use every step.

[Reaction sequence 1]
(1) L-Leucine <=> 4-Methyl-2-oxopentanoate. L-Leucine + 2-Oxoglutarate <=> 4-Methyl-2-oxopentanoate + L-Glutamate (R01090, EC 2.6.1.42). Catalysed by branched-chain amino acid aminotransferase: 107420601, 107420625, 107420627, 107425030, 107427095, 107427107.
(2) 4-Methyl-2-oxopentanoate + Enzyme N6-(lipoyl)lysine => [Dihydrolipoyllysine-residue (2-methylpropanoyl)transferase] S-(3-methylbutanoyl)dihydrolipoyllysine. 4-Methyl-2-oxopentanoate + Thiamin diphosphate <=> 3-Methyl-1-hydroxybutyl-ThPP + CO2 (R07601, EC 1.2.4.4). Catalysed by 2-oxoisovalerate dehydrogenase E1 component subunit alpha: 107423467, 107425622; 2-oxoisovalerate dehydrogenase E1 component subunit beta: 107419342. Then: 3-Methyl-1-hydroxybutyl-ThPP + Enzyme N6-(lipoyl)lysine <=> [Dihydrolipoyllysine-residue (2-methylpropanoyl)transferase] S-(3-methylbutanoyl)dihydrolipoyllysine + Thiamin diphosphate (R07602, EC 1.2.4.4). Catalysed by 2-oxoisovalerate dehydrogenase E1 component subunit alpha: 107423467, 107425622; 2-oxoisovalerate dehydrogenase E1 component subunit beta: 107419342.
(3) [Dihydrolipoyllysine-residue (2-methylpropanoyl)transferase] S-(3-methylbutanoyl)dihydrolipoyllysine => 3-Methylbutanoyl-CoA + Enzyme N6-(dihydrolipoyl)lysine. 3-Methylbutanoyl-CoA + Enzyme N6-(dihydrolipoyl)lysine <=> CoA + [Dihydrolipoyllysine-residue (2-methylpropanoyl)transferase] S-(3-methylbutanoyl)dihydrolipoyllysine (R04097, EC 2.3.1.168). Catalysed by 2-oxoisovalerate dehydrogenase E2 component (dihydrolipoyl transacylase): 107433166.
(4) Enzyme N6-(dihydrolipoyl)lysine => Enzyme N6-(lipoyl)lysine. Enzyme N6-(dihydrolipoyl)lysine + NAD+ <=> Enzyme N6-(lipoyl)lysine + NADH + H+ (R07618, EC 1.8.1.4). Catalysed by dihydrolipoyl dehydrogenase: 107433276, 107433340.
(5) From the product of step 3: 3-Methylbutanoyl-CoA => 3-Methylcrotonyl-CoA. 3-Methylbutanoyl-CoA + FAD <=> 3-Methylcrotonyl-CoA + FADH2 (R04095, EC 1.3.8.4, 1.3.8.7). Catalysed by acyl-CoA dehydrogenase: 107433159; isovaleryl-CoA dehydrogenase: 107425597.
(6) 3-Methylcrotonyl-CoA => 3-Methylglutaconyl-CoA. ATP + 3-Methylcrotonyl-CoA + HCO3- <=> ADP + Orthophosphate + 3-Methylglutaconyl-CoA (R04138, EC 6.4.1.4). Catalysed by 3-methylcrotonyl-CoA carboxylase alpha subunit: 107426401; 3-methylcrotonyl-CoA carboxylase beta subunit: 107427078.
(7) 3-Methylglutaconyl-CoA <=> (S)-3-Hydroxy-3-methylglutaryl-CoA. (S)-3-Hydroxy-3-methylglutaryl-CoA <=> 3-Methylglutaconyl-CoA + H2O (R02085, EC 4.2.1.18). Catalysed by methylglutaconyl-CoA hydratase: 107409152.
(8) (S)-3-Hydroxy-3-methylglutaryl-CoA => Acetoacetate. (S)-3-Hydroxy-3-methylglutaryl-CoA <=> Acetyl-CoA + Acetoacetate (R01360, EC 4.1.3.4). Catalysed by hydroxymethylglutaryl-CoA lyase: 107410635, 107421846.

[Further reactions]
- 3-Methyl-2-oxobutanoic acid + Thiamin diphosphate => 2-Methyl-1-hydroxypropyl-ThPP. 3-Methyl-2-oxobutanoic acid + Thiamin diphosphate <=> 2-Methyl-1-hydroxypropyl-ThPP + CO2 (R07599, EC 1.2.4.4). Catalysed by 2-oxoisovalerate dehydrogenase E1 component subunit alpha: 107423467, 107425622; 2-oxoisovalerate dehydrogenase E1 component subunit beta: 107419342.
- 2-Methyl-1-hydroxypropyl-ThPP + Enzyme N6-(lipoyl)lysine <=> [Dihydrolipoyllysine-residue (2-methylpropanoyl)transferase] S-(2-methylpropanoyl)dihydrolipoyllysine + Thiamin diphosphate (R07600, EC 1.2.4.4). Catalysed by 2-oxoisovalerate dehydrogenase E1 component subunit alpha: 107423467, 107425622; 2-oxoisovalerate dehydrogenase E1 component subunit beta: 107419342.
- (S)-3-Methyl-2-oxopentanoic acid + Thiamin diphosphate => 2-Methyl-1-hydroxybutyl-ThPP. (S)-3-Methyl-2-oxopentanoic acid + Thiamin diphosphate <=> 2-Methyl-1-hydroxybutyl-ThPP + CO2 (R07603, EC 1.2.4.4). Catalysed by 2-oxoisovalerate dehydrogenase E1 component subunit alpha: 107423467, 107425622; 2-oxoisovalerate dehydrogenase E1 component subunit beta: 107419342.
- Enzyme N6-(lipoyl)lysine + 2-Methyl-1-hydroxybutyl-ThPP => [Dihydrolipoyllysine-residue (2-methylpropanoyl)transferase] S-(2-methylbutanoyl)dihydrolipoyllysine + Thiamin diphosphate. 2-Methyl-1-hydroxybutyl-ThPP + Enzyme N6-(lipoyl)lysine <=> [Dihydrolipoyllysine-residue (2-methylpropanoyl)transferase] S-(2-methylbutanoyl)dihydrolipoyllysine + Thiamin diphosphate (R07604, EC 1.2.4.4). Catalysed by 2-oxoisovalerate dehydrogenase E1 component subunit alpha: 107423467, 107425622; 2-oxoisovalerate dehydrogenase E1 component subunit beta: 107419342.
- [Dihydrolipoyllysine-residue (2-methylpropanoyl)transferase] S-(2-methylbutanoyl)dihydrolipoyllysine => (S)-2-Methylbutanoyl-CoA + Enzyme N6-(dihydrolipoyl)lysine. (S)-2-Methylbutanoyl-CoA + Enzyme N6-(dihydrolipoyl)lysine <=> CoA + [Dihydrolipoyllysine-residue (2-methylpropanoyl)transferase] S-(2-methylbutanoyl)dihydrolipoyllysine (R03174, EC 2.3.1.168). Catalysed by 2-oxoisovalerate dehydrogenase E2 component (dihydrolipoyl transacylase): 107433166.
- (S)-2-Methylbutanoyl-CoA => 2-Methylbut-2-enoyl-CoA. (S)-2-Methylbutanoyl-CoA + Acceptor <=> 2-Methylbut-2-enoyl-CoA + Reduced acceptor (R03172, EC 1.3.8.7). Catalysed by acyl-CoA dehydrogenase: 107433159.
- 2-Methylbut-2-enoyl-CoA => (2S,3S)-3-Hydroxy-2-methylbutanoyl-CoA. (2S,3S)-3-Hydroxy-2-methylbutanoyl-CoA <=> 2-Methylbut-2-enoyl-CoA + H2O (R04204, EC 4.2.1.17). Catalysed by enoyl-CoA hydratase: 107418973.
- 2-Methylacetoacetyl-CoA => Propanoyl-CoA + Acetyl-CoA. Propanoyl-CoA + Acetyl-CoA <=> CoA + 2-Methylacetoacetyl-CoA (R00927, EC 2.3.1.16). Catalysed by acetyl-CoA acyltransferase 1: 107422570, 107426721, 107426722.
- Acetyl-CoA <=> Acetoacetyl-CoA. 2 Acetyl-CoA <=> CoA + Acetoacetyl-CoA (R00238, EC 2.3.1.16, 2.3.1.9). Catalysed by acetyl-CoA C-acetyltransferase: 107415786, 107416820; acetyl-CoA acyltransferase 1: 107422570, 107426721, 107426722.
- Acetyl-CoA + Acetoacetyl-CoA => (S)-3-Hydroxy-3-methylglutaryl-CoA. (S)-3-Hydroxy-3-methylglutaryl-CoA + CoA <=> Acetyl-CoA + H2O + Acetoacetyl-CoA (R01978, EC 2.3.3.10). Catalysed by hydroxymethylglutaryl-CoA synthase: 107405248, 107414413.
- [Dihydrolipoyllysine-residue (2-methylpropanoyl)transferase] S-(2-methylpropanoyl)dihydrolipoyllysine => 2-Methylpropanoyl-CoA + Enzyme N6-(dihydrolipoyl)lysine. 2-Methylpropanoyl-CoA + Enzyme N6-(dihydrolipoyl)lysine <=> CoA + [Dihydrolipoyllysine-residue (2-methylpropanoyl)transferase] S-(2-methylpropanoyl)dihydrolipoyllysine (R02662, EC 2.3.1.168). Catalysed by 2-oxoisovalerate dehydrogenase E2 component (dihydrolipoyl transacylase): 107433166.
- 2-Methylpropanoyl-CoA => 2-Methylprop-2-enoyl-CoA. 2-Methylpropanoyl-CoA + Acceptor <=> 2-Methylprop-2-enoyl-CoA + Reduced acceptor (R02661, EC 1.3.8.7). Catalysed by acyl-CoA dehydrogenase: 107433159.
- 2-Methylprop-2-enoyl-CoA => (S)-3-Hydroxyisobutyryl-CoA. 2-Methylprop-2-enoyl-CoA + H2O <=> (S)-3-Hydroxyisobutyryl-CoA (R04224, EC 4.2.1.17). Catalysed by enoyl-CoA hydratase: 107418973.
- (S)-3-Hydroxyisobutyryl-CoA => (S)-3-Hydroxyisobutyrate. (S)-3-Hydroxyisobutyryl-CoA + H2O <=> CoA + (S)-3-Hydroxyisobutyrate (R05064, EC 3.1.2.4). Catalysed by 3-hydroxyisobutyryl-CoA hydrolase: 107412886, 107412891, 107412943, 107416122, 107419751, 107424200, 107424205, 107429442, 107431861.
- (S)-3-Hydroxyisobutyrate <=> (S)-Methylmalonate semialdehyde. (S)-3-Hydroxyisobutyrate + NAD+ <=> (S)-Methylmalonate semialdehyde + NADH + H+ (R05066, EC 1.1.1.31). Catalysed by 3-hydroxyisobutyrate dehydrogenase: 107427774, 107435718, 107435733; 3-hydroxyisobutyrate/3-hydroxypropionate dehydrogenase: 107405710.
- (S)-Methylmalonate semialdehyde => Methylmalonate. (S)-Methylmalonate semialdehyde + NAD+ + H2O <=> Methylmalonate + NADH + H+ (R03869, EC 1.2.1.3). Catalysed by aldehyde dehydrogenase (NAD+): 107405734, 107412581, 107418949, 107425367, 107428629, 125421093, 132803832; aldehyde dehydrogenase family 7 member A1: 107423905.
- Methylmalonate => (R)-Methylmalonyl-CoA. Methylmalonate + CoA + ATP <=> (R)-Methylmalonyl-CoA + AMP + Diphosphate (R03383, EC 6.2.1.-). Catalysed by malonyl-CoA/methylmalonyl-CoA synthetase: 107405227.
- 3-Methylcrotonyl-CoA <=> 3-Hydroxyisovaleryl-CoA. 3-Hydroxyisovaleryl-CoA <=> 3-Methylcrotonyl-CoA + H2O (R04137, EC 4.2.1.17). Catalysed by enoyl-CoA hydratase: 107418973.
- L-Valine <=> 3-Methyl-2-oxobutanoic acid. L-Valine + 2-Oxoglutarate <=> 3-Methyl-2-oxobutanoic acid + L-Glutamate (R01214, EC 2.6.1.42). Catalysed by branched-chain amino acid aminotransferase: 107420601, 107420625, 107420627, 107425030, 107427095, 107427107.
- (R)-3-Amino-2-methylpropanoate <=> 2-Methyl-3-oxopropanoate. (R)-3-Amino-2-methylpropanoate + Pyruvate <=> 2-Methyl-3-oxopropanoate + L-Alanine (R02050, EC 2.6.1.40). Catalysed by alanine-glyoxylate transaminase / (R)-3-amino-2-methylpropionate-pyruvate transaminase: 107431291, 125423957.
- 2-Methyl-3-oxopropanoate => Propanoyl-CoA. 2-Methyl-3-oxopropanoate + CoA + NAD+ <=> Propanoyl-CoA + CO2 + NADH + H+ (R00922, EC 1.2.1.27). Catalysed by malonate-semialdehyde dehydrogenase (acetylating) / methylmalonate-semialdehyde dehydrogenase: 107426539, 125424115.
- L-Isoleucine <=> (S)-3-Methyl-2-oxopentanoic acid. L-Isoleucine + 2-Oxoglutarate <=> (S)-3-Methyl-2-oxopentanoic acid + L-Glutamate (R02199, EC 2.6.1.42). Catalysed by branched-chain amino acid aminotransferase: 107420601, 107420625, 107420627, 107425030, 107427095, 107427107.

This pathway is Valine, leucine and isoleucine degradation - Ziziphus jujuba (Chinese jujube).
KEGG pathway zju00280
Class: Metabolism > Amino acid metabolism

[Modules complete in this genome]
- Leucine degradation, leucine => acetoacetate + acetyl-CoA (M00036)
